# Redox homeostasis > ascorbate-based redox regulation > ascorbate metabolism > L-galactose biosynthesis pathway > phosphomannose isomerase (PMI)

Organism: Fragaria vesca
Source: MapMan bin assignment (PLAZA 5.0)

Genes assigned to this bin (4):
FvH4_2g35130 FvH4_4g07120 FvH4_4g27070 FvH4_5g21090

Identifier: 10.5.6.1.1
Parent bin: Redox homeostasis > ascorbate-based redox regulation > ascorbate metabolism > L-galactose biosynthesis pathway
